AGORA2 Bacillus pseudomycoides 219298: Starch and sucrose metabolism
Organism: Bacillus pseudomycoides 219298
24 reactions and 11 genes.

1. Alpha-Amylase, Extracellular (Strch1 -> Strch2) (AMY1e)
   8 H2O + starch, structure 1 (1,6-{7[1,4-Glc], 4[1,4-Glc]}) => 8 D-glucose + starch, structure 2 (1,6-{2[1,4-Glc], [1,4-Glc]})  (extracellular space)
   MetaNetX MNXR95832

2. Oligo-1, 6-Glucosidase (Strch2 ->Strch3), Extracellular (O16G2e)
   H2O + starch, structure 2 (1,6-{2[1,4-Glc], [1,4-Glc]}) => D-glucose + Maltose  (extracellular space)
   MetaNetX MNXR102084

3. Alpha-Amylase, Extracellular (Glygn2 -> Glygn4) (AMY2e)
   glycogen, structure 2 (glycogenin-1,6-{7[1,4-Glc], 4[1,4-Glc]}) + 8 H2O => 8 D-glucose + glycogen, structure 4 (glycogenin-1,6-{2[1,4-Glc], [1,4-Glc]})  (extracellular space)
   MetaNetX MNXR95833

4. Oligo-1, 6-Glucosidase (Glygn4 -> Glygn5), Extracellular (O16G1e)
   glycogen, structure 4 (glycogenin-1,6-{2[1,4-Glc], [1,4-Glc]}) + H2O => D-glucose + glycogen, structure 5 (glycogenin-2[1,4-Glc])  (extracellular space)
   MetaNetX MNXR102083

5. Glucoamylase, Extracellular (Glygn5 -> Malt) (GAMYe)
   glycogen, structure 5 (glycogenin-2[1,4-Glc]) + H2O => Tyr-194 of apo-glycogenin protein (primer for glycogen synthesis) + Maltose  (extracellular space)
   MetaNetX MNXR100033

6. 1,4-beta-D-Glucan glucohydrolase (BGLA), EC 3.2.1.21
   cellobiose + H2O => 2 D-glucose  (cytosol)
   Genes: Bacillus_pseudomycoides_219298__.RAST.CDS.3686
   MetaNetX MNXR6106

7. beta-glucosidase (methyl-alpha-D-glucoside) (MADGBG), EC 3.2.1.21
   H2O + alpha-Methyl-D-glucoside <=> D-glucose + methanol  (cytosol)
   Genes: Bacillus_pseudomycoides_219298__.RAST.CDS.3686
   MetaNetX MNXR94312

8. beta-glucosidase (MBDGBG), EC 3.2.1.21
   H2O + beta-Methylglucoside <=> D-glucose + methanol  (cytosol)
   Genes: Bacillus_pseudomycoides_219298__.RAST.CDS.3686
   MetaNetX MNXR94313

9. Maltodextrin glucosidase (dextrin) (DEXTRINASE), EC 3.2.1.20
   Dextrin + 5 H2O => 6 D-glucose  (cytosol)
   Genes: Bacillus_pseudomycoides_219298__.RAST.CDS.1176
   MetaNetX MNXR94314

10. glycogen synthase (ADPGlc) (GLCS1), EC 2.4.1.21
   ADP alpha-D-glucoside(2-) => ADP + Glycogen + H+  (cytosol)
   Genes: Bacillus_pseudomycoides_219298__.RAST.CDS.2039
   MetaNetX MNXR80378

11. glycogen phosphorylase (GLCP)
   Glycogen + phosphate => D-Glucose 1-phosphate  (cytosol)
   Genes: Bacillus_pseudomycoides_219298__.RAST.CDS.2038
   MetaNetX MNXR93939

12. Glucose-1-phosphate cytidylyltransferase (EC 2.7.7.33) (G1PCT)
   CTP + D-Glucose 1-phosphate + H+ <=> CDPglucose + Diphosphate  (cytosol)
   Genes: Bacillus_pseudomycoides_219298__.RAST.CDS.4480
   MetaNetX MNXR71287

13. Isomaltose 6-alpha-D-glucanohydrolase (ISOMALT), EC 3.2.1.10
   H2O + Isomaltose, Brachiose => 2 D-glucose  (cytosol)
   Genes: Bacillus_pseudomycoides_219298__.RAST.CDS.1176
   MetaNetX MNXR93734

14. maltose-6-phosphate hydrolase (MALT6PH), EC 3.2.1.122
   H2O + Maltose 6-phosphate => D-Glucose 6-phosphate + D-glucose  (cytosol)
   MetaNetX MNXR93691

15. Maltodextrin glucosidase (maltoheptaose) (MLTG5), EC 3.2.1.1
   H2O + maltoheptaose => D-glucose + Maltohexaose  (cytosol)
   Genes: Bacillus_pseudomycoides_219298__.RAST.CDS.1176
   MetaNetX MNXR94230

16. Maltodextrin glucosidase (maltohexaose) (MLTG4), EC 3.2.1.1
   H2O + Maltohexaose => D-glucose + maltopentaose  (cytosol)
   Genes: Bacillus_pseudomycoides_219298__.RAST.CDS.1176
   MetaNetX MNXR94229

17. Maltodextrin glucosidase (maltopentaose) (MLTG3), EC 3.2.1.1
   H2O + maltopentaose => D-glucose + Maltotetraose  (cytosol)
   Genes: Bacillus_pseudomycoides_219298__.RAST.CDS.1176
   MetaNetX MNXR93798

18. Maltodextrin glucosidase (maltotetraose) (MLTG2), EC 3.2.1.1
   H2O + Maltotetraose => D-glucose + maltotriose  (cytosol)
   Genes: Bacillus_pseudomycoides_219298__.RAST.CDS.1176
   MetaNetX MNXR94228

19. Maltodextrin Glucosidase (Maltotriose) (MLTG1), EC 3.2.1.20
   H2O + maltotriose => D-glucose + Maltose  (cytosol)
   Genes: Bacillus_pseudomycoides_219298__.RAST.CDS.1176
   MetaNetX MNXR101619

20. 4-alpha-D-glucosyltransferase (dephosphorylating), irreversible (G1PGTi), EC 2.7.7.33
   Maltose + 2 phosphate => 2 D-Glucose 1-phosphate + H2O  (cytosol)
   MetaNetX MNXR35544

21. Alpha-Glucosidase (MALT), EC 3.2.1.20
   H2O + Maltose => 2 D-glucose  (cytosol)
   Genes: Bacillus_pseudomycoides_219298__.RAST.CDS.1176 or Bacillus_pseudomycoides_219298__.RAST.CDS.3042
   KEGG R00028; MetaNetX MNXR101350

22. maltose O-acetyltransferase (MALTATr), EC 2.3.1.79
   Acetyl-CoA + Maltose <=> Acetyl-maltose + CoA  (cytosol)
   Genes: Bacillus_pseudomycoides_219298__.RAST.CDS.2448 or Bacillus_pseudomycoides_219298__.RAST.CDS.1836 or Bacillus_pseudomycoides_219298__.RAST.CDS.2442
   MetaNetX MNXR3392

23. trehalose-6-phosphate hydrolase (TRE6PH), EC 3.2.1.93
   H2O + alpha,alpha-Trehalose 6-phosphate => D-Glucose 6-phosphate + D-glucose  (cytosol)
   Genes: Bacillus_pseudomycoides_219298__.RAST.CDS.3273
   MetaNetX MNXR93690

24. Alpha, Alpha-Trehalase (TREH), EC 3.2.1.28
   H2O + Trehalose => 2 D-glucose  (cytosol)
   Genes: Bacillus_pseudomycoides_219298__.RAST.CDS.1660
   KEGG R06103; MetaNetX MNXR95163

Genes: Bacillus_pseudomycoides_219298__.RAST.CDS.3686, Bacillus_pseudomycoides_219298__.RAST.CDS.1176, Bacillus_pseudomycoides_219298__.RAST.CDS.4480, Bacillus_pseudomycoides_219298__.RAST.CDS.2038, Bacillus_pseudomycoides_219298__.RAST.CDS.2039, Bacillus_pseudomycoides_219298__.RAST.CDS.3042, Bacillus_pseudomycoides_219298__.RAST.CDS.2448, Bacillus_pseudomycoides_219298__.RAST.CDS.1836, Bacillus_pseudomycoides_219298__.RAST.CDS.2442, Bacillus_pseudomycoides_219298__.RAST.CDS.3273, Bacillus_pseudomycoides_219298__.RAST.CDS.1660